# glysoja_016670 targets (part 2 of 2)

Organism: Glycine soja
Source: PlantRegMap
Method: promoter scan with the factor's binding motif, no further support

Genes with the motif in their promoter, continued:
glysoja_032902, glysoja_015003, glysoja_006845, glysoja_028258, glysoja_039470, glysoja_041834, glysoja_018663, glysoja_018207, glysoja_043416, glysoja_013387, glysoja_040710, glysoja_030354, glysoja_048161, glysoja_000373, glysoja_012019, glysoja_014036, glysoja_010501, glysoja_045545, glysoja_038274, glysoja_000680, glysoja_045178, glysoja_009142, glysoja_022262, glysoja_016863, glysoja_019032,
glysoja_013174, glysoja_034185, glysoja_040102, glysoja_016234, glysoja_012955, glysoja_023034, glysoja_050268, glysoja_014342, glysoja_024964, glysoja_008721, glysoja_001105, glysoja_021852, glysoja_044267, glysoja_011813, glysoja_011544, glysoja_000737, glysoja_011210, glysoja_001190, glysoja_021280, glysoja_041233, glysoja_050246, glysoja_004386, glysoja_035905, glysoja_017354, glysoja_035926,
glysoja_025325, glysoja_042745, glysoja_005271, glysoja_001474, glysoja_049534, glysoja_033857, glysoja_043945, glysoja_024279, glysoja_020208, glysoja_021965, glysoja_031173, glysoja_049112, glysoja_032538, glysoja_008114, glysoja_014707, glysoja_009546, glysoja_015097, glysoja_003371, glysoja_012389, glysoja_019999, glysoja_020486, glysoja_035632, glysoja_004286, glysoja_025374, glysoja_000576,
glysoja_043037, glysoja_010512, glysoja_046268, glysoja_008810, glysoja_023666, glysoja_000992, glysoja_007396, glysoja_045412, glysoja_009518, glysoja_044999, glysoja_001306, glysoja_019186, glysoja_011968, glysoja_041596, glysoja_033362, glysoja_019416, glysoja_018659, glysoja_036487, glysoja_012237, glysoja_008055, glysoja_008955, glysoja_010955, glysoja_033922, glysoja_005402, glysoja_002508,
glysoja_048356, glysoja_038995, glysoja_012816, glysoja_037271, glysoja_046155, glysoja_028916, glysoja_002492, glysoja_018422, glysoja_004380, glysoja_043028, glysoja_000991, glysoja_047974, glysoja_022477, glysoja_049294, glysoja_023670, glysoja_031262, glysoja_044351, glysoja_043927, glysoja_037510, glysoja_027718, glysoja_049406, glysoja_003822, glysoja_037783, glysoja_011176, glysoja_047060,
glysoja_049362, glysoja_030648, glysoja_018426, glysoja_002855, glysoja_006927, glysoja_009160, glysoja_016753, glysoja_005733, glysoja_011093, glysoja_036238, glysoja_006086, glysoja_009141, glysoja_005518, glysoja_030633, glysoja_016953, glysoja_028522, glysoja_001492, glysoja_008814, glysoja_030428, glysoja_003628, glysoja_030436, glysoja_018641, glysoja_003632, glysoja_011128, glysoja_035727,
glysoja_021760, glysoja_017975, glysoja_003738, glysoja_047470, glysoja_048007, glysoja_033907, glysoja_018253, glysoja_019734, glysoja_031971, glysoja_002609, glysoja_042081, glysoja_030556, glysoja_046993, glysoja_001873, glysoja_048714, glysoja_032229, glysoja_031329, glysoja_043638, glysoja_041399, glysoja_015046, glysoja_031747, glysoja_050263, glysoja_007887, glysoja_046406, glysoja_038295,
glysoja_032331, glysoja_005846, glysoja_042447, glysoja_042499, glysoja_044225, glysoja_045306, glysoja_035802, glysoja_040872, glysoja_042226, glysoja_044384, glysoja_000743, glysoja_042858, glysoja_010589, glysoja_041692, glysoja_006794, glysoja_015482, glysoja_022834, glysoja_035868, glysoja_013049, glysoja_000921, glysoja_040143, glysoja_010568, glysoja_010163, glysoja_034097, glysoja_034334,
glysoja_006529, glysoja_019565, glysoja_028203, glysoja_025420, glysoja_035436, glysoja_035998, glysoja_023273, glysoja_004594, glysoja_038644, glysoja_024394, glysoja_049024, glysoja_023595, glysoja_022757, glysoja_017269, glysoja_027404, glysoja_021585, glysoja_005926, glysoja_024598, glysoja_036185, glysoja_028547, glysoja_021986, glysoja_048271, glysoja_046306, glysoja_027976, glysoja_001553,
glysoja_026851, glysoja_018136, glysoja_043558, glysoja_012216, glysoja_025617, glysoja_015633, glysoja_007478, glysoja_031808, glysoja_044199, glysoja_042932, glysoja_017645, glysoja_004984, glysoja_022226, glysoja_007844, glysoja_022465, glysoja_048106, glysoja_022585, glysoja_008119, glysoja_009038, glysoja_034392, glysoja_039764, glysoja_000051, glysoja_041337, glysoja_010499, glysoja_027296,
glysoja_030107, glysoja_030080, glysoja_010582, glysoja_041318, glysoja_041669, glysoja_016509, glysoja_035402, glysoja_002194, glysoja_033516, glysoja_021427, glysoja_035775, glysoja_033795, glysoja_037015, glysoja_017252, glysoja_003792, glysoja_025840, glysoja_036654, glysoja_003585, glysoja_035954, glysoja_010651, glysoja_003152, glysoja_035993, glysoja_032756, glysoja_048971, glysoja_003105,
glysoja_003571, glysoja_009577, glysoja_001988, glysoja_046521, glysoja_043367, glysoja_007906, glysoja_007561, glysoja_008863, glysoja_013565, glysoja_021756, glysoja_004060, glysoja_038988, glysoja_046508, glysoja_041811, glysoja_012617, glysoja_007866, glysoja_017202, glysoja_010166, glysoja_039632, glysoja_025247, glysoja_007124, glysoja_030703, glysoja_002766, glysoja_025050, glysoja_038987,
glysoja_021103, glysoja_015759, glysoja_027729, glysoja_027192, glysoja_048826, glysoja_020637, glysoja_042994, glysoja_022768, glysoja_048027, glysoja_024398, glysoja_027504, glysoja_004706, glysoja_018057, glysoja_037861, glysoja_039869, glysoja_014035, glysoja_001961, glysoja_007952, glysoja_046392, glysoja_024545, glysoja_041875, glysoja_032435, glysoja_049435, glysoja_017419, glysoja_016313,
glysoja_002883, glysoja_043882, glysoja_048102, glysoja_008666, glysoja_002783, glysoja_021460, glysoja_034836, glysoja_002025, glysoja_043990, glysoja_025144, glysoja_036227, glysoja_013548, glysoja_023949, glysoja_025999, glysoja_039541, glysoja_019825, glysoja_027691, glysoja_006042, glysoja_010527, glysoja_015645, glysoja_031080, glysoja_022910, glysoja_004941, glysoja_004290, glysoja_008716,
glysoja_015082, glysoja_013214, glysoja_015012, glysoja_010065, glysoja_021459, glysoja_030960, glysoja_015238, glysoja_010011, glysoja_027720, glysoja_005900, glysoja_020404, glysoja_023727, glysoja_021232, glysoja_008960, glysoja_032537, glysoja_026396, glysoja_041624, glysoja_048567, glysoja_031417, glysoja_027611, glysoja_027405, glysoja_042000, glysoja_036387, glysoja_032006, glysoja_018795,
glysoja_015445, glysoja_024008, glysoja_021108, glysoja_001992, glysoja_007826, glysoja_018857, glysoja_016775, glysoja_005386, glysoja_019514, glysoja_010719, glysoja_000560, glysoja_037844, glysoja_026514, glysoja_012415, glysoja_019022, glysoja_021182, glysoja_026703, glysoja_034163, glysoja_041947, glysoja_020013, glysoja_030011, glysoja_037845, glysoja_014974, glysoja_018526, glysoja_025044,
glysoja_023006, glysoja_035986, glysoja_050292, glysoja_017839, glysoja_043256, glysoja_019602, glysoja_010500, glysoja_011504, glysoja_030944, glysoja_018657, glysoja_023823, glysoja_006077, glysoja_009585, glysoja_039079, glysoja_007912, glysoja_009378, glysoja_000994, glysoja_007595, glysoja_030302, glysoja_040945, glysoja_010633, glysoja_013679, glysoja_026849, glysoja_004493, glysoja_042551,
glysoja_010756, glysoja_018903, glysoja_014455, glysoja_032204, glysoja_038706, glysoja_002003, glysoja_041539, glysoja_035291, glysoja_045099, glysoja_041028, glysoja_045054, glysoja_029818, glysoja_018061, glysoja_012360, glysoja_006032, glysoja_024881, glysoja_029901, glysoja_034384, glysoja_002660, glysoja_033076, glysoja_037088, glysoja_002257, glysoja_008315, glysoja_046185, glysoja_041226,
glysoja_022421, glysoja_018596, glysoja_044908, glysoja_019727, glysoja_019234, glysoja_049609, glysoja_038586, glysoja_032582, glysoja_023950, glysoja_007135, glysoja_043544, glysoja_033554, glysoja_001371, glysoja_045156, glysoja_044796, glysoja_022474, glysoja_011068, glysoja_018296, glysoja_024270, glysoja_036869, glysoja_046795, glysoja_034679, glysoja_026922, glysoja_022067, glysoja_036672,
glysoja_044791, glysoja_031320, glysoja_042450, glysoja_021967, glysoja_025274, glysoja_003838, glysoja_013785, glysoja_039555, glysoja_003171, glysoja_035791, glysoja_020658, glysoja_045257, glysoja_008944, glysoja_021236, glysoja_047486, glysoja_042860, glysoja_024333, glysoja_048318, glysoja_017488, glysoja_050084, glysoja_038980, glysoja_036906, glysoja_015579, glysoja_013473, glysoja_038263,
glysoja_034262, glysoja_049570, glysoja_028324, glysoja_043979, glysoja_032511, glysoja_034970, glysoja_036910, glysoja_007483, glysoja_021226, glysoja_022247, glysoja_000520, glysoja_017848, glysoja_019894, glysoja_004198, glysoja_048907, glysoja_040101, glysoja_049782, glysoja_006163, glysoja_047135, glysoja_004475, glysoja_024432, glysoja_034117, glysoja_032058, glysoja_016652, glysoja_046665,
glysoja_020597, glysoja_032980, glysoja_009863, glysoja_006412, glysoja_016641, glysoja_002057, glysoja_049993, glysoja_018984, glysoja_035754, glysoja_019292, glysoja_042461, glysoja_023730, glysoja_045202, glysoja_043579, glysoja_005903, glysoja_038161, glysoja_002554, glysoja_000512, glysoja_010967, glysoja_033681, glysoja_015309, glysoja_038588, glysoja_011122, glysoja_004821, glysoja_016976,
glysoja_020338, glysoja_048635, glysoja_049603, glysoja_037858, glysoja_033633, glysoja_034760, glysoja_035560, glysoja_006366, glysoja_011488, glysoja_003580, glysoja_001671, glysoja_010755, glysoja_031849, glysoja_033424, glysoja_025648, glysoja_003593, glysoja_036896, glysoja_041595, glysoja_027962, glysoja_041820, glysoja_001853, glysoja_002043, glysoja_032339, glysoja_007880, glysoja_002664,
glysoja_019728, glysoja_035970, glysoja_042537, glysoja_012298, glysoja_022110, glysoja_021419, glysoja_029863, glysoja_046954, glysoja_039437, glysoja_037780, glysoja_007387, glysoja_027262, glysoja_017287, glysoja_034819, glysoja_023909, glysoja_007533, glysoja_012718, glysoja_039876, glysoja_006687, glysoja_024500, glysoja_026845, glysoja_002874, glysoja_000166, glysoja_019115, glysoja_008100,
glysoja_027286, glysoja_018834, glysoja_049090, glysoja_000877, glysoja_035807, glysoja_039530, glysoja_048072, glysoja_003641, glysoja_011987, glysoja_037634, glysoja_012750, glysoja_007604, glysoja_033844, glysoja_011594, glysoja_040731, glysoja_047043, glysoja_002462, glysoja_011882, glysoja_004173, glysoja_046287, glysoja_035908, glysoja_024482, glysoja_009841, glysoja_023668, glysoja_039569,
glysoja_023078, glysoja_007777, glysoja_041755, glysoja_002593, glysoja_007669, glysoja_012259, glysoja_048302, glysoja_042047, glysoja_046995, glysoja_049728, glysoja_013351, glysoja_026722, glysoja_046032, glysoja_031229, glysoja_049536, glysoja_038472, glysoja_008370, glysoja_036472, glysoja_014670, glysoja_030615, glysoja_041070, glysoja_028246, glysoja_022079, glysoja_047341, glysoja_033245,
glysoja_018715, glysoja_003470, glysoja_008113, glysoja_041239, glysoja_035277, glysoja_024034, glysoja_000722, glysoja_009185, glysoja_003783, glysoja_023863, glysoja_026989, glysoja_012436, glysoja_024502, glysoja_003495, glysoja_035163, glysoja_023981, glysoja_043693, glysoja_039668, glysoja_013800, glysoja_037098, glysoja_046242, glysoja_017567, glysoja_012845, glysoja_019795, glysoja_035470,
glysoja_041409, glysoja_035201, glysoja_039096, glysoja_000298, glysoja_043372, glysoja_005530, glysoja_007508, glysoja_032501, glysoja_021607, glysoja_007016, glysoja_014622, glysoja_020288, glysoja_012150, glysoja_013247, glysoja_010087, glysoja_030930, glysoja_009924, glysoja_010659, glysoja_023108, glysoja_043211, glysoja_011854, glysoja_003863, glysoja_023174, glysoja_031720, glysoja_048183,
glysoja_006931, glysoja_021788, glysoja_030651, glysoja_031865, glysoja_017819, glysoja_031147, glysoja_043512, glysoja_043128, glysoja_024987, glysoja_003153, glysoja_017001, glysoja_000416, glysoja_039068, glysoja_021286, glysoja_039159, glysoja_041108, glysoja_010253, glysoja_045383, glysoja_011671, glysoja_039241, glysoja_042943, glysoja_024411, glysoja_035922, glysoja_013689, glysoja_011169,
glysoja_041398, glysoja_045212, glysoja_034178, glysoja_022765, glysoja_049432, glysoja_007321, glysoja_000034, glysoja_032323, glysoja_027672, glysoja_031790, glysoja_024168, glysoja_047120, glysoja_029038, glysoja_020830, glysoja_028036, glysoja_014986, glysoja_047655, glysoja_018030, glysoja_044425, glysoja_024259, glysoja_032975, glysoja_004582, glysoja_007740, glysoja_021009, glysoja_026816,
glysoja_042907, glysoja_002879, glysoja_021304, glysoja_023647, glysoja_035997, glysoja_011317, glysoja_007501, glysoja_006237, glysoja_041183, glysoja_009833, glysoja_030221, glysoja_026635, glysoja_003677, glysoja_037998, glysoja_034476, glysoja_016468, glysoja_048325, glysoja_048222, glysoja_006014, glysoja_009458, glysoja_031756, glysoja_033304, glysoja_020829, glysoja_035971, glysoja_005050,
glysoja_007299, glysoja_022108, glysoja_025909, glysoja_025307, glysoja_046404, glysoja_038382, glysoja_025820, glysoja_015821, glysoja_017080, glysoja_020766, glysoja_038112, glysoja_007134, glysoja_037496, glysoja_050114, glysoja_008495, glysoja_011475, glysoja_021208, glysoja_042278, glysoja_049890, glysoja_045859, glysoja_010059, glysoja_043466, glysoja_022191, glysoja_036268, glysoja_019070,
glysoja_031740, glysoja_024323, glysoja_046999, glysoja_031224, glysoja_022758, glysoja_006080, glysoja_000098, glysoja_044072, glysoja_026411, glysoja_027232, glysoja_023526, glysoja_014345, glysoja_043510, glysoja_046298, glysoja_002139, glysoja_000062, glysoja_046414, glysoja_026904, glysoja_050134, glysoja_039143, glysoja_031636, glysoja_019057, glysoja_009325, glysoja_044272, glysoja_030503,
glysoja_016378, glysoja_031194, glysoja_024095, glysoja_003473, glysoja_003169, glysoja_030498, glysoja_042637, glysoja_010884, glysoja_013925, glysoja_015298, glysoja_009072, glysoja_002566, glysoja_014401, glysoja_025311, glysoja_005406, glysoja_024516, glysoja_020868, glysoja_025079, glysoja_043154, glysoja_041715, glysoja_037711, glysoja_017652, glysoja_002241, glysoja_012842, glysoja_046590,
glysoja_028959, glysoja_045709, glysoja_049796, glysoja_009672, glysoja_049029, glysoja_021351, glysoja_044555, glysoja_027519, glysoja_017379, glysoja_011570, glysoja_033559, glysoja_036439, glysoja_013425, glysoja_021303, glysoja_003837, glysoja_032397, glysoja_025380, glysoja_037348, glysoja_027138, glysoja_033856, glysoja_046371, glysoja_032080, glysoja_024544, glysoja_045303, glysoja_003750,
glysoja_013855, glysoja_021527, glysoja_047698, glysoja_003398, glysoja_020305, glysoja_008295, glysoja_013160, glysoja_005781, glysoja_048268, glysoja_024157, glysoja_038793, glysoja_016472, glysoja_037989, glysoja_005665, glysoja_038512, glysoja_000880, glysoja_011828, glysoja_030697, glysoja_037223, glysoja_016766, glysoja_025651, glysoja_030262, glysoja_007898, glysoja_018072, glysoja_039758,
glysoja_026048, glysoja_002051, glysoja_040763, glysoja_014977, glysoja_024801, glysoja_004367, glysoja_034657, glysoja_002147, glysoja_001621, glysoja_008511, glysoja_047846, glysoja_004621, glysoja_042852, glysoja_048250, glysoja_001482, glysoja_041852, glysoja_009436, glysoja_013423, glysoja_039773, glysoja_024715, glysoja_010676, glysoja_024789, glysoja_049049, glysoja_013285, glysoja_024338,
glysoja_025482, glysoja_018728, glysoja_045533, glysoja_040318, glysoja_003028, glysoja_003062, glysoja_013861, glysoja_036428, glysoja_041052, glysoja_005867, glysoja_040319, glysoja_042667, glysoja_038432, glysoja_050251, glysoja_029878, glysoja_047852, glysoja_028316, glysoja_023252, glysoja_044577, glysoja_019863, glysoja_006644, glysoja_015156, glysoja_012119, glysoja_017504, glysoja_012368,
glysoja_011867, glysoja_045170, glysoja_039481, glysoja_029579, glysoja_043571, glysoja_044906, glysoja_017329, glysoja_029879, glysoja_039730, glysoja_032701, glysoja_008164, glysoja_012095, glysoja_024331, glysoja_042903, glysoja_029277, glysoja_037841, glysoja_000303, glysoja_047510, glysoja_020370, glysoja_042004, glysoja_014026, glysoja_035125, glysoja_009722, glysoja_013873, glysoja_025071,
glysoja_006917, glysoja_029019, glysoja_021606, glysoja_033510, glysoja_029738, glysoja_019124, glysoja_003178, glysoja_003915, glysoja_038475, glysoja_039818, glysoja_014881, glysoja_016783, glysoja_045805, glysoja_033757, glysoja_031085, glysoja_011581, glysoja_016900, glysoja_029571, glysoja_039616, glysoja_032026, glysoja_033852, glysoja_047668, glysoja_033166, glysoja_003551, glysoja_016497,
glysoja_002738, glysoja_005604, glysoja_019662, glysoja_045417, glysoja_011322, glysoja_043463, glysoja_030034, glysoja_016674, glysoja_045413, glysoja_004601, glysoja_009341, glysoja_043447, glysoja_010902, glysoja_045490, glysoja_039592, glysoja_011143, glysoja_025711, glysoja_020843, glysoja_047512, glysoja_038751, glysoja_036852, glysoja_017590, glysoja_042038, glysoja_021558, glysoja_020471,
glysoja_022979, glysoja_020756, glysoja_046980, glysoja_018446, glysoja_007538, glysoja_009079, glysoja_005150, glysoja_049797, glysoja_031285, glysoja_024750, glysoja_034230, glysoja_035302, glysoja_047690, glysoja_012469, glysoja_034452, glysoja_043564, glysoja_008587, glysoja_029560, glysoja_030186, glysoja_023742, glysoja_000027, glysoja_039261, glysoja_039986, glysoja_013655, glysoja_046507,
glysoja_014740, glysoja_012348, glysoja_009712, glysoja_030324, glysoja_042109, glysoja_019361, glysoja_022289, glysoja_019194, glysoja_007597, glysoja_045144, glysoja_034009, glysoja_003713, glysoja_013956, glysoja_013975, glysoja_002767, glysoja_023238, glysoja_047153, glysoja_000288, glysoja_043096, glysoja_028344, glysoja_046515, glysoja_029791, glysoja_036675, glysoja_039211, glysoja_003955,
glysoja_045452, glysoja_029210, glysoja_020358, glysoja_034786, glysoja_007511, glysoja_023542, glysoja_049722, glysoja_001321, glysoja_047234, glysoja_047759, glysoja_044904, glysoja_047148, glysoja_021028, glysoja_019595, glysoja_041152, glysoja_025823, glysoja_019472, glysoja_018701, glysoja_014792, glysoja_046979, glysoja_030189, glysoja_019654, glysoja_019933, glysoja_040836, glysoja_019623,
glysoja_014189, glysoja_019973, glysoja_036343, glysoja_032522, glysoja_026544, glysoja_030752, glysoja_036617, glysoja_004864, glysoja_015374, glysoja_002063, glysoja_015397, glysoja_005228, glysoja_010033, glysoja_020436, glysoja_034137, glysoja_001819, glysoja_046093, glysoja_003817, glysoja_003384, glysoja_049340, glysoja_049744, glysoja_013600, glysoja_002177, glysoja_020585, glysoja_035893,
glysoja_035278, glysoja_029484, glysoja_033190, glysoja_027726, glysoja_006500, glysoja_049247, glysoja_013239, glysoja_018364, glysoja_008968, glysoja_039661, glysoja_031259, glysoja_035294, glysoja_049124, glysoja_036694, glysoja_006278, glysoja_038687, glysoja_027858, glysoja_008001, glysoja_007646, glysoja_020335, glysoja_028448, glysoja_027548, glysoja_018638, glysoja_015075, glysoja_016341,
glysoja_041597, glysoja_007972, glysoja_025759, glysoja_049713, glysoja_000140, glysoja_024026, glysoja_021256, glysoja_003924, glysoja_016818, glysoja_005809, glysoja_015256, glysoja_007198, glysoja_026325, glysoja_016865, glysoja_047254, glysoja_042435, glysoja_030307, glysoja_035916, glysoja_004829, glysoja_018022, glysoja_009855, glysoja_020853, glysoja_034814, glysoja_027874, glysoja_024894,
glysoja_043078, glysoja_025688, glysoja_000131, glysoja_004653, glysoja_015945, glysoja_040255, glysoja_012991, glysoja_023128, glysoja_012990, glysoja_017857, glysoja_046537, glysoja_029531, glysoja_043909, glysoja_007933, glysoja_043060, glysoja_048795, glysoja_018103, glysoja_008781, glysoja_028353, glysoja_041693, glysoja_010511, glysoja_043297, glysoja_016400, glysoja_040016, glysoja_012277,
glysoja_047952, glysoja_026649, glysoja_006603, glysoja_010678, glysoja_024390, glysoja_028356, glysoja_049336, glysoja_035063, glysoja_030422, glysoja_029574, glysoja_009003, glysoja_031584, glysoja_038650, glysoja_004872, glysoja_028196, glysoja_024854, glysoja_029625, glysoja_004382, glysoja_037135, glysoja_016288, glysoja_005384, glysoja_027493, glysoja_041762, glysoja_019245, glysoja_010286,
glysoja_036552, glysoja_043806, glysoja_035799, glysoja_040302, glysoja_003760, glysoja_021684, glysoja_001622, glysoja_014925, glysoja_025913, glysoja_041533, glysoja_008043, glysoja_010276, glysoja_009146, glysoja_031974, glysoja_011502, glysoja_032142, glysoja_012523, glysoja_019148, glysoja_027372, glysoja_008371, glysoja_043706, glysoja_009685, glysoja_012800, glysoja_031868, glysoja_026721,
glysoja_034990, glysoja_003410, glysoja_010566, glysoja_046940, glysoja_041112, glysoja_034737, glysoja_030686, glysoja_036961, glysoja_023571, glysoja_011470, glysoja_037131, glysoja_031667, glysoja_028676, glysoja_043259, glysoja_022682, glysoja_022703, glysoja_026857, glysoja_016521, glysoja_048730, glysoja_047535, glysoja_013654, glysoja_041258, glysoja_040041, glysoja_024183, glysoja_023691,
glysoja_000844, glysoja_040079, glysoja_006679, glysoja_020351, glysoja_025403, glysoja_006034, glysoja_008852, glysoja_034345, glysoja_003150, glysoja_018177, glysoja_039958, glysoja_022090, glysoja_004052, glysoja_046879, glysoja_029883, glysoja_016645, glysoja_030989, glysoja_035004, glysoja_019350, glysoja_022613, glysoja_050397, glysoja_048364, glysoja_044259, glysoja_040925, glysoja_031508,
glysoja_018410, glysoja_049559, glysoja_040422, glysoja_002807, glysoja_014211, glysoja_000937, glysoja_001221, glysoja_009376, glysoja_003660, glysoja_018822, glysoja_039705, glysoja_023039, glysoja_017331, glysoja_039074, glysoja_021538, glysoja_032119, glysoja_014578, glysoja_031074, glysoja_033415, glysoja_035089, glysoja_045903, glysoja_032816, glysoja_010940, glysoja_016910, glysoja_045795,
glysoja_044819, glysoja_032893, glysoja_038513, glysoja_017747, glysoja_032668, glysoja_042186, glysoja_009627, glysoja_050315, glysoja_007673, glysoja_030894, glysoja_032439, glysoja_033963, glysoja_008453, glysoja_011226, glysoja_028623, glysoja_034736, glysoja_040059, glysoja_028944, glysoja_016481, glysoja_045761, glysoja_034307, glysoja_015570, glysoja_007725, glysoja_006098, glysoja_007699,
glysoja_029191, glysoja_043934, glysoja_005280, glysoja_029328, glysoja_037047, glysoja_029768, glysoja_004333, glysoja_020638, glysoja_036256, glysoja_013398, glysoja_020614, glysoja_022320, glysoja_008034, glysoja_011841, glysoja_010760, glysoja_013965, glysoja_008928, glysoja_047383, glysoja_043947, glysoja_031305, glysoja_049773, glysoja_033289, glysoja_049451, glysoja_024046, glysoja_008778,
glysoja_028999, glysoja_044881, glysoja_024583, glysoja_033655, glysoja_013018, glysoja_019564, glysoja_045087, glysoja_028842, glysoja_036886, glysoja_012890, glysoja_015674, glysoja_048713, glysoja_019195, glysoja_049587, glysoja_043552, glysoja_004381, glysoja_007149, glysoja_008669, glysoja_009498, glysoja_039946, glysoja_042869, glysoja_037323, glysoja_033083, glysoja_033019, glysoja_045502,
glysoja_022712, glysoja_000915, glysoja_039024, glysoja_043194, glysoja_025442, glysoja_039160, glysoja_025687, glysoja_028574, glysoja_039714, glysoja_026246, glysoja_035457, glysoja_041396, glysoja_013658, glysoja_043215, glysoja_026114, glysoja_047372, glysoja_037958, glysoja_018790, glysoja_031609, glysoja_045828, glysoja_015410, glysoja_003097, glysoja_043916, glysoja_015948, glysoja_047390,
glysoja_003950, glysoja_033152, glysoja_048192, glysoja_002367, glysoja_027236, glysoja_030582, glysoja_026802, glysoja_031116, glysoja_032587, glysoja_023283, glysoja_006019, glysoja_021485, glysoja_038375, glysoja_020782, glysoja_009204, glysoja_009894, glysoja_047027, glysoja_047962, glysoja_024184, glysoja_015714, glysoja_033388, glysoja_031951, glysoja_014524, glysoja_050129, glysoja_002330,
glysoja_045312, glysoja_049641, glysoja_016312, glysoja_019102, glysoja_014085, glysoja_023147, glysoja_007945, glysoja_040192, glysoja_020160, glysoja_010358, glysoja_036615, glysoja_020166, glysoja_038907, glysoja_033994, glysoja_018971, glysoja_014574, glysoja_021828, glysoja_034980, glysoja_028306, glysoja_019355, glysoja_022444, glysoja_041074, glysoja_042823, glysoja_039559, glysoja_010632,
glysoja_010683, glysoja_011901, glysoja_024585, glysoja_003216, glysoja_048363, glysoja_002720, glysoja_046047, glysoja_030425, glysoja_023706, glysoja_007555, glysoja_045643, glysoja_017498, glysoja_047500, glysoja_023410, glysoja_019520, glysoja_013301, glysoja_014180, glysoja_036970, glysoja_014686, glysoja_046577, glysoja_009090, glysoja_030100, glysoja_033500, glysoja_040081, glysoja_005688,
glysoja_031308, glysoja_041807, glysoja_001139, glysoja_030241, glysoja_023450, glysoja_048536, glysoja_026792, glysoja_036270, glysoja_038068, glysoja_050364, glysoja_004870, glysoja_029229, glysoja_010032, glysoja_036668, glysoja_047744, glysoja_029797, glysoja_009619, glysoja_041970, glysoja_043105, glysoja_047723, glysoja_048231, glysoja_043281
